Chlorocyclohexane and chlorobenzene degradation - Verminephrobacter eiseniae
KEGG pathway vei00361
Organism: Verminephrobacter eiseniae (Prokaryotes > Bacteria > Betaproteobacteria > Verminephrobacter)
Projected from a reference pathway through KEGG orthologs, so not all of it need apply to this organism.
Class: Metabolism > Xenobiotics biodegradation and metabolism

Benzene degradation, benzene => catechol (module M00548, complete in this genome)
1. Benzene => Phenol. Benzene + Oxygen + NADH + H+ <=> Phenol + NAD+ + H2O (R10042, EC 1.14.13.244). Catalysed by phenol/toluene 2-monooxygenase (NADH) P3/A3: Veis_2793; phenol/toluene 2-monooxygenase (NADH) P1/A1: Veis_2795; phenol/toluene 2-monooxygenase (NADH) P2/A2: Veis_2794; phenol/toluene 2-monooxygenase (NADH) P4/A4: Veis_2792; phenol/toluene 2-monooxygenase (NADH) P5/A5: Veis_2791; phenol/toluene 2-monooxygenase (NADH) P0/A0: Veis_2796.
2. Phenol => Catechol. Phenol + Oxygen + NADH + H+ <=> Catechol + NAD+ + H2O (R10043, EC 1.14.13.244). Catalysed by phenol/toluene 2-monooxygenase (NADH) P3/A3: Veis_2793; phenol/toluene 2-monooxygenase (NADH) P1/A1: Veis_2795; phenol/toluene 2-monooxygenase (NADH) P2/A2: Veis_2794; phenol/toluene 2-monooxygenase (NADH) P4/A4: Veis_2792; phenol/toluene 2-monooxygenase (NADH) P5/A5: Veis_2791; phenol/toluene 2-monooxygenase (NADH) P0/A0: Veis_2796.

Further reactions
Chloranil => Tetrachlorohydroquinone. Tetrachlorohydroquinone + NAD+ <=> Chloranil + NADH + H+ (R11585, EC 1.1.1.404). Catalysed by tetrachlorobenzoquinone reductase: Veis_2771.
2-Chloromaleylacetate => 2-Maleylacetate. 2-Chloromaleylacetate + NADH <=> 2-Maleylacetate + NAD+ + Cl- (R05355, EC 1.3.1.32). Catalysed by maleylacetate reductase: Veis_4611.
1,3,4,6-Tetrachloro-1,4-cyclohexadiene => 2,4,5-Trichloro-2,5-cyclohexadiene-1-ol. 1,3,4,6-Tetrachloro-1,4-cyclohexadiene + H2O <=> 2,4,5-Trichloro-2,5-cyclohexadiene-1-ol + Hydrochloric acid (R05369, EC 3.8.1.5). Catalysed by haloalkane dehalogenase: Veis_2620.
2,4,5-Trichloro-2,5-cyclohexadiene-1-ol => 2,5-Dichloro-2,5-cyclohexadiene-1,4-diol. 2,4,5-Trichloro-2,5-cyclohexadiene-1-ol + H2O <=> 2,5-Dichloro-2,5-cyclohexadiene-1,4-diol + Hydrochloric acid (R05370, EC 3.8.1.5). Catalysed by haloalkane dehalogenase: Veis_2620.
Benzene-1,2,4-triol => 2-Maleylacetate. Benzene-1,2,4-triol + Oxygen <=> 2-Maleylacetate (R03891, EC 1.13.11.37). Catalysed by hydroxyquinol 1,2-dioxygenase: Veis_4613.
2,5-Dichloro-carboxymethylenebut-2-en-4-olide => 2,5-Dichloro-4-oxohex-2-enedioate. 2,5-Dichloro-carboxymethylenebut-2-en-4-olide + H2O <=> 2,5-Dichloro-4-oxohex-2-enedioate (R06835, EC 3.1.1.45). Catalysed by carboxymethylenebutenolidase: Veis_1220.
2,5-Dichloro-4-oxohex-2-enedioate => 2-Chloro-3-oxoadipate. 2,5-Dichloro-4-oxohex-2-enedioate + 2 NADH + 2 H+ <=> 2-Chloro-3-oxoadipate + Hydrochloric acid + 2 NAD+ (R06848, EC 1.3.1.32). Catalysed by maleylacetate reductase: Veis_4611.
Chloroacetic acid => Glycolate. Chloroacetic acid + H2O <=> Glycolate + Hydrochloric acid (R05287, EC 3.8.1.2). Catalysed by 2-haloacid dehalogenase: Veis_3206.
cis-2-Chloro-4-carboxymethylenebut-2-en-1,4-olide => 2-Chloromaleylacetate. cis-2-Chloro-4-carboxymethylenebut-2-en-1,4-olide + H2O <=> 2-Chloromaleylacetate (R05511, EC 3.1.1.45). Catalysed by carboxymethylenebutenolidase: Veis_1220.
trans-4-Carboxymethylenebut-2-en-4-olide => 2-Maleylacetate. trans-4-Carboxymethylenebut-2-en-4-olide + H2O <=> 2-Maleylacetate (R06838, EC 3.1.1.45). Catalysed by carboxymethylenebutenolidase: Veis_1220.
cis-4-Carboxymethylenebut-2-en-4-olide => 2-Maleylacetate. cis-4-Carboxymethylenebut-2-en-4-olide + H2O <=> 2-Maleylacetate (R03893, EC 3.1.1.45). Catalysed by carboxymethylenebutenolidase: Veis_1220.
Protoanemonin => cis-Acetylacrylate. Protoanemonin + H2O <=> cis-Acetylacrylate (R05510, EC 3.1.1.45). Catalysed by carboxymethylenebutenolidase: Veis_1220.
4-Chlorocatechol => 5-Chloro-2-hydroxymuconic semialdehyde. 4-Chlorocatechol + Oxygen <=> 5-Chloro-2-hydroxymuconic semialdehyde (R05406, EC 1.13.11.2). Catalysed by catechol 2,3-dioxygenase: Veis_2789.
beta-1,2,3,4,5,6-Hexachlorocyclohexane => beta-2,3,4,5,6-Pentachlorocyclohexanol. beta-1,2,3,4,5,6-Hexachlorocyclohexane + H2O <=> beta-2,3,4,5,6-Pentachlorocyclohexanol + Hydrochloric acid (R07669, EC 3.8.1.5). Catalysed by haloalkane dehalogenase: Veis_2620.
beta-2,3,4,5,6-Pentachlorocyclohexanol => beta-2,3,5,6-Tetrachloro-1,4-cyclohexanediol. beta-2,3,4,5,6-Pentachlorocyclohexanol + H2O <=> beta-2,3,5,6-Tetrachloro-1,4-cyclohexanediol + Hydrochloric acid (R07670, EC 3.8.1.5). Catalysed by haloalkane dehalogenase: Veis_2620.
2,3,5-Trichlorodienelactone => 2,3,5-Trichloromaleylacetate. 2,3,5-Trichlorodienelactone + H2O <=> 2,3,5-Trichloromaleylacetate (R09136, EC 3.1.1.45). Catalysed by carboxymethylenebutenolidase: Veis_1220.
2,3,5-Trichloromaleylacetate => 2,4-Dichloro-3-oxoadipate. 2,3,5-Trichloromaleylacetate + 2 NADH + 2 H+ <=> 2,4-Dichloro-3-oxoadipate + 2 NAD+ + Hydrochloric acid (R09137, EC 1.3.1.32). Catalysed by maleylacetate reductase: Veis_4611.
2,3,5-Trichloromaleylacetate => 2,4-Dichloro-3-oxoadipate. 2,3,5-Trichloromaleylacetate + 2 NADPH + 2 H+ <=> 2,4-Dichloro-3-oxoadipate + 2 NADP+ + Hydrochloric acid (R09138, EC 1.3.1.32). Catalysed by maleylacetate reductase: Veis_4611.

Modules complete in this genome
Benzene degradation, benzene => catechol (M00548)
